1D-myo-inositol hexakisphosphate biosynthesis III (Spirodela polyrrhiza)

Organism: Physcomitrella patens
Source: MossCyc enzyme list, placed on PMN pathways by enzyme name (computationally predicted pathway/genome database)

Identifier: PWY-4661
Synonyms: lipid-independent phytic acid biosynthesis; lipid-independent InsP6 biosynthesis; lipid-independent phytate biosynthesis; hexakisphosphate biosynthesis (lipid-independent); phytate biosynthesis
Pathway class: Phytate Biosynthesis
Linked pathways: myo-inositol -> myo-inositol biosynthesis
Evidence in the reference record: computational

Summary (from the reference record of this pathway):
General Information: Phytate (phytic acid) is the most abundant myo-inositol phosphate (hexakisphosphate) in plant cells. Phytate serves as a storage form of myo-inositol, phosphate and mineral nutrients for utilization during seed germination and seedling growth. It is deposited within single-membrane storage organelles referred to as protein bodies and is usually present as mixed complexes with minerals (K+, Mg2+, Ca2+, Fe2+, Zn2+) known as phytin [PMID 11590064, 8744268]. Up to 80% of the total seed phosphorus is stored in phytin [PMID 15700415]. Although phytate is found in large quantities in seeds, it is also present in other plant tissues and organs such as pollen, roots, tuber and turions (for review see [PMID 14568069]). The potential of phytate to form very stable complexes with mineral and proteins confers upon this molecule its notorious antinutritional properties. Humans and monogastric animals lack the hydrolytic phytases in their digestive tract. Therefore, the high concentrations of phytate in food grains and its ability to chelate mineral cations compromise mineral absorption. Undigested phytate in animal waste also contributes to eutrophication and environmental phosphorus pollution [PMID 11590064, 11906835]. Currently, little is known of the biosynthesis of phytate. There appears to be several routes of synthesis: a lipid-dependent route which uses Ins(1,4,5)P3 produced from phosphatidylinositol 4,5-biphosphate hydrolysis by phospholipase C, and a lipid-independent route relying on the phosphorylation of myo-inositol or Ins(3)P. This Pathway in Plants: To date the biosynthesis of phytate following this pathway has only been fully reported in the aquatic monocotyledonous plant Spirodela polyrhiza [PMID 8660287] and differs from that reported in the slime mould Dictyostelium discoideum (which goes via Ins(3,4,5)P3 instead of Ins(3,4,6)P3 in this pathway). The sequence of conversions from Ins(3)P1 to phytate has been evidenced by feeding radiolabeled inositol phosphates to Spirodela polyrhiza. No enzymes are available for this organism. Several enzymes have been characterized in maize where this pathway is likely to occur [PMID 15237968, 12586875, 15918884]. Ins(3)P1 can be obtained from two different routes: the conversion of glucose-6-phosphate or myo-inositol. The first reaction is performed by an Ins(3)P1 synthase (MIPS) [PMID 15237968]. The second reaction is catalyzed by a myo-inositol kinase [PMID 15918884]. The enzymes allowing the conversion of Ins(3)P1 to phytate in this pathway have not been characterized in great detail as yet. However a myo-inositol polyphosphate kinase has been detected in maize which phosphorylates Ins(3,4,5,6)P4. Unfortunately, the exact nature of the kinase activity of this enzyme is not yet know as the reaction product have not been characterized [PMID 12586875].

Reaction steps:
1. D-glucopyranose 6-phosphate => 1D-myo-inositol 3-monophosphate (EC 5.5.1.4; MYO-INOSITOL-1-PHOSPHATE-SYNTHASE-RXN)
   enzyme: inositol-3-phosphate synthase, encoded by Pp3c4_1020, Pp3c3_30990, Pp3c12_22200
2. myo-inositol + ATP => H+ + 1D-myo-inositol 3-monophosphate + ADP (EC 2.7.1.64; MYO-INOSITOL-1-KINASE-RXN)
   enzyme: myo-inositol 3-kinase, encoded by Pp3c11_9540, Pp3c1_3930, Pp3c7_18020
3. 1D-myo-inositol 3-monophosphate + ATP => H+ + D-myo-inositol (3,4)-bisphosphate + ADP (RXN-7202)
   no enzyme is linked to this step in the database
   follows step 1
4. D-myo-inositol (3,4)-bisphosphate + ATP => H+ + D-myo-inositol (3,4,6)-trisphosphate + ADP (RXN-7203)
   no enzyme is linked to this step in the database
5. D-myo-inositol (3,4,6)-trisphosphate + ATP => H+ + D-myo-inositol (3,4,5,6)-tetrakisphosphate + ADP (RXN-7204)
   no enzyme is linked to this step in the database
6. D-myo-inositol (3,4,5,6)-tetrakisphosphate + ATP => H+ + D-myo-inositol 1,3,4,5,6-pentakisphosphate + ADP (EC 2.7.1.134; 2.7.1.134-RXN)
   enzyme: inositol-tetrakisphosphate 1-kinase, encoded by Pp3c21_11920, Pp3c22_930, Pp3c11_15230, Pp3c2_26170, Pp3c10_16260, Pp3c10_14490, Pp3c14_14410, Pp3c4_12590, Pp3c19_5330, Pp3c12_17000, Pp3c3_19270
7. ATP + D-myo-inositol 1,3,4,5,6-pentakisphosphate => ADP + phytate + H+ (EC 2.7.1.158; RXN-7163)
   enzyme: inositol-1,3,4,5,6-pentakisphosphate 2-kinase, encoded by Pp3c21_11990, Pp3c11_15230, Pp3c14_17850, Pp3c1_36100, Pp3c12_23160

Genes (21): Pp3c4_1020, Pp3c3_30990, Pp3c12_22200, Pp3c11_9540, Pp3c1_3930, Pp3c7_18020, Pp3c21_11920, Pp3c22_930, Pp3c11_15230, Pp3c2_26170, Pp3c10_16260, Pp3c10_14490, Pp3c14_14410, Pp3c4_12590, Pp3c19_5330, Pp3c12_17000, Pp3c3_19270, Pp3c21_11990, Pp3c14_17850, Pp3c1_36100, Pp3c12_23160
